Pathway: Neutrophil extracellular trap formation - Panthera tigris altaica (Amur tiger)
KEGG pathway ptg04613
Organism: Panthera tigris altaica (Amur tiger) (Eukaryotes > Animals > Mammals > Carnivora)
Derived from the reference map by orthology, which does not show that the pathway is active here.
Class: Organismal Systems > Immune system

Neutrophils play a central role in innate immune defense. One of the mechanisms of neutrophil action is the formation of neutrophil extracellular traps (NETs), the extracellular structures composed of chromatin coated with histones, proteases and granular and cytosolic proteins that help catch and kill microorganisms. NETs are formed by a process known as "NETosis" that can be triggered by microorganisms and endogenous stimuli, such as damage-associated molecular patterns and immune complexes, and involves activation in most cases of nicotinamide adenine dinucleotide phosphate (NADPH)-oxidase, which produces reactive oxygen species (ROS). Recent study has reported that there are two different mechanisms of NETosis, including a lytic NETosis and a vital NETosis. Lytic NETosis begins with nuclear delobulation and the disassembly of the nuclear envelope and continues with loss of cellular polarization, chromatin decondensation and plasma membrane rupture. Vital NETosis can occur independently of cell death and involves the secreted expulsion of nuclear chromatin that is accompanied by the release of granule proteins through degranulation.

Interactions and regulation (reference wiring, genes placed by orthology)
102959153 [FCGR3] activates SYK.
SYK activates MAP3K7.
MAP3K7 activates MAP2K1/MAP2K2 by phosphorylation.
MAP2K1/MAP2K2 activates MAPK3/MAPK1 by phosphorylation.
MAPK3/MAPK1 indirectly activates the complex of 102950901 [CYBB] + NCF1 + NCF2 + RAC1/RAC2 + NCF4.
The complex of 102950901 [CYBB] + NCF1 + NCF2 + RAC1/RAC2 + NCF4 activates Hydrogen peroxide/Superoxide.
Hydrogen peroxide/Superoxide indirectly activates ELANE.
ELANE changes state to ELANE.
RAF1 activates MAP2K1/MAP2K2 by phosphorylation.
TLR7 indirectly activates the complex of 102950901 [CYBB] + NCF1 + NCF2 + RAC1/RAC2 + NCF4.
12-O-Tetradecanoylphorbol 13-acetate indirectly activates PRKCA/PRKCB/PRKCG.
PRKCA/PRKCB/PRKCG activates ATG7.
PRKCA/PRKCB/PRKCG indirectly activates the complex of 102950901 [CYBB] + NCF1 + NCF2 + RAC1/RAC2 + NCF4.
SRC activates 102955538 [FCGR1A], ITGAM/ITGB2, ITGAL/ITGB2, CLEC7A, ITGAM, CR1 and C5AR1.
CLEC7A binds SYK.
SYK activates PLCB2 group (PLCB2, PLCB4, PLCB1, PLCB3, PLCG1, PLCG2) and PIK3CD group (PIK3CD, PIK3CA, PIK3CB, PIK3R3, PIK3R1, PIK3R2).
SYK indirectly activates MAPK3/MAPK1.
PLCB2 group activates Diacylglycerol and D-myo-Inositol 1,4,5-trisphosphate.
Diacylglycerol activates PRKCA/PRKCB/PRKCG.
PIK3CD group activates Phosphatidylinositol-3,4,5-trisphosphate.
Phosphatidylinositol-3,4,5-trisphosphate activates AKT3/AKT2 and NFKB1/RELA.
AKT3/AKT2 indirectly activates MTOR.
MTOR indirectly activates ATG7.
ITGAL/ITGB2 binds SYK.
ITGAM/ITGB2 binds SYK.
C5AR1 binds SYK.
C5AR1 indirectly activates Calcium cation.
Calcium cation indirectly activates PADI4.
PADI4 changes state to PADI4.
CR1 binds SYK.
CR1 indirectly activates Calcium cation.
ITGAM binds SYK.
ITGAM indirectly activates Calcium cation.
VDAC1 group (VDAC1, VDAC2, VDAC3, SLC25A4, SLC25A6, SLC25A31, SLC25A5, PPIF, 102962163 [SLC25A4S]) indirectly activates Hydrogen peroxide/Superoxide.
MPO changes state to MPO.
beta-D-Glucan activates ITGAM/ITGB2 and ITGAL/ITGB2.
beta-D-Glucan activates CLEC7A.
Mannan activates ITGAM/ITGB2 and ITGAL/ITGB2.
Formylmethionyl-leucyl-phenylalanine methyl ester activates FPR2.
FPR2 indirectly activates PLCB2 group and PIK3CD group.
C3/102951325 [C3]/102968326 [C3] activates ITGAM.
C3/102951325 [C3]/102968326 [C3] activates CR1.
102962969 [C5] activates C5AR1.
Lipopolysaccharide activates 102962241 [TLR2]/102964242 [TLR2] and TLR4.
TLR4 indirectly activates MAPK12 group (MAPK12, MAPK11, MAPK13, MAPK14).
102962241 [TLR2]/102964242 [TLR2] indirectly activates MAPK3/MAPK1.
The complex of ITGA2B + ITGB3 binds FGA/FGB/FGG.
FGA/FGB/FGG binds ITGAM/ITGB2.
HMGB1 activates 102962241 [TLR2]/102964242 [TLR2] and TLR4.
VWF binds ITGAM/ITGB2.
102967742 [CASP4] activates GSDMD.
SELP activates SELPLG.
HMGB1 activates AGER.

Genes
PIK3CD (102953082): phosphatidylinositol-4,5-bisphosphate 3-kinase catalytic subunit delta [K00922; EC 2.7.1.153]
PIK3CA (102965070): phosphatidylinositol-4,5-bisphosphate 3-kinase catalytic subunit alpha [K00922; EC 2.7.1.153]
PIK3CB (102972487): phosphatidylinositol-4,5-bisphosphate 3-kinase catalytic subunit beta [K00922; EC 2.7.1.153]
PLCG1 (102952137): phospholipase C gamma 1 [K01116; EC 3.1.4.11]
CTSG (102957657): cathepsin G [K01319; EC 3.4.21.20]
ELANE (102951727): neutrophil elastase [K01327; EC 3.4.21.37]
NFKB1 (102964232): nuclear factor kappa B subunit 1 [K02580]
PIK3R3 (102949853): phosphoinositide-3-kinase regulatory subunit 3 [K02649]
PIK3R1 (102952993): phosphoinositide-3-kinase regulatory subunit 1 [K02649]
PIK3R2 (102967709): phosphoinositide-3-kinase regulatory subunit 2 [K02649]
PRKCA (102968590): protein kinase C alpha [K02677; EC 2.7.11.13]
VWF (102965421): von Willebrand factor [K03900]
FGA (102965018): fibrinogen alpha chain [K03903]
FGB (102963657): fibrinogen beta chain [K03904]
FGG (102965309): fibrinogen gamma chain [K03905]
102951325: complement C3-like [K03990]
C3 (102968028): complement C3 [K03990]
102968326: complement C3-like [K03990]
102962969: complement C5-like [K03994]
C5AR1 (102962094): C5a anaphylatoxin chemotactic receptor 1 [K04010]
CR1 (102963346): complement receptor type 1 [K04011]
FPR2 (102970478): formyl peptide receptor 2 [K04173]
RAF1 (102955852): Raf-1 proto-oncogene, serine/threonine kinase [K04366; EC 2.7.11.1]
MAP2K1 (102969757): mitogen-activated protein kinase kinase 1 [K04368; EC 2.7.12.2]
MAP2K2 (102956808): mitogen-activated protein kinase kinase 2 [K04369; EC 2.7.12.2]
MAPK3 (102960964): mitogen-activated protein kinase 3 [K04371; EC 2.7.11.24]
MAPK1 (102964841): mitogen-activated protein kinase 1 [K04371; EC 2.7.11.24]
RAC1 (102968561): ras-related C3 botulinum toxin substrate 1 (rho family, small GTP binding protein Rac1) [K04392]
102967742: caspase-1 [K04394; EC 3.4.22.57, 3.4.22.64]
MAP3K7 (102963341): mitogen-activated protein kinase kinase kinase 7 [K04427; EC 2.7.11.25]
MAPK12 (102960306): mitogen-activated protein kinase 12 [K04441; EC 2.7.11.24]
MAPK11 (102960590): mitogen-activated protein kinase 11 [K04441; EC 2.7.11.24]
MAPK13 (102968191): mitogen-activated protein kinase 13 [K04441; EC 2.7.11.24]
MAPK14 (102968482): mitogen-activated protein kinase 14 [K04441; EC 2.7.11.24]
AKT3 (102952603): AKT serine/threonine kinase 3 [K04456; EC 2.7.11.1]
AKT2 (102954757): AKT serine/threonine kinase 2 [K04456; EC 2.7.11.1]
RELA (102951132): RELA proto-oncogene, NF-kB subunit [K04735]
CLCN3 (102952037): chloride channel 3/4/5 [K05012]
CLCN5 (102968495): chloride channel 3/4/5 [K05012]
CLCN4 (102972088): chloride channel 3/4/5 [K05012]
TLR7 (102964938): toll-like receptor 7 [K05404]
ACTB (102971401): actin beta [K05692]
ACTG1 (102971629): actin gamma 1 [K05692]
SRC (102968822): SRC proto-oncogene, non-receptor tyrosine kinase [K05704; EC 2.7.10.2]
ITGAL (102951540): integrin subunit alpha L [K05718]
SYK (102964642): spleen associated tyrosine kinase [K05855; EC 2.7.10.2]
PLCB2 (102959485): phospholipase C beta 2 [K05858; EC 3.1.4.11]
PLCB4 (102960646): phospholipase C beta 4 [K05858; EC 3.1.4.11]
PLCB1 (102961121): phospholipase C beta 1 [K05858; EC 3.1.4.11]
PLCB3 (102961437): phospholipase C beta 3 [K05858; EC 3.1.4.11]
PLCG2 (102963653): phospholipase C gamma 2 [K05859; EC 3.1.4.11]
VDAC1 (102959401): voltage dependent anion channel 1 [K05862]
SLC25A4 (102960718): solute carrier family 25 member 4 [K05863]
102962163: ADP/ATP translocase 2-like [K05863]
SLC25A6 (102966182): solute carrier family 25 member 6 [K05863]
SLC25A31 (102971432): solute carrier family 25 member 31 [K05863]
SLC25A5 (102972215): solute carrier family 25 member 5 [K05863]
HDAC2 (102952507): histone deacetylase 2 [K06067; EC 3.5.1.98]
HDAC1 (102968123): histone deacetylase 1 [K06067; EC 3.5.1.98]
GP1BA (102972399): platelet glycoprotein Ib alpha chain [K06261]
ITGAM (102966486): integrin subunit alpha M [K06461]
102959153: low affinity immunoglobulin gamma Fc region receptor III-A-like [K06463]
ITGB2 (102962262): integrin subunit beta 2 [K06464]
ITGA2B (102951724): integrin subunit alpha 2b [K06476]
ITGB3 (102963673): integrin subunit beta 3 [K06493]
SELP (102964878): selectin P [K06496]
102955538: high affinity immunoglobulin gamma Fc receptor I-like [K06498]
SELPLG (102966192): selectin P ligand [K06544]
MTOR (102967196): mechanistic target of rapamycin [K07203; EC 2.7.11.1]
RAC2 (102961922): ras-related C3 botulinum toxin substrate 2 (rho family, small GTP binding protein Rac2) [K07860]
NCF2 (102968044): neutrophil cytosolic factor 2 [K08010]
NCF1 (102958576): neutrophil cytosolic factor 1 [K08011]
NCF4 (102962789): neutrophil cytosolic factor 4 [K08012]
ATG7 (102960880): autophagy related 7 [K08337]
PPIF (102969541): peptidylprolyl isomerase F [K09565; EC 5.2.1.8]
AQP9 (102949307): aquaporin-9 [K09877]
CLEC7A (102952003): C-type lectin domain family 7 member A [K10074]
102962241: toll-like receptor 2 [K10159]
102964242: toll-like receptor 2 [K10159]
TLR4 (102959529): toll like receptor 4 [K10160]
MPO (102973033): myeloperoxidase [K10789; EC 1.11.2.2]
HMGB1 (102961808): high mobility group box 1 [K10802]
102948769: histone H2A type 1-C-like [K11251]
102950830: histone H2A type 1-E-like [K11251]
102953459: histone H2A type 1-like [K11251]
102954628: core histone macro-H2A.2 [K11251]
102957230: histone H2A type 2-B [K11251]
102957626: histone H2AX [K11251]
102960233: core histone macro-H2A.1 [K11251]
102961537: histone H2A type 1-E [K11251]
102962529: histone H2A.J [K11251]
102965840: histone H2A type 1-H-like [K11251]
102966693: histone H2A type 1-C-like [K11251]
102967302: histone H2A.Z [K11251]
102967543: histone H2A type 1-like [K11251]
102969318: histone H2A type 3 [K11251]
102970183: histone H2A [K11251]
102970766: histone H2A type 1-C-like [K11251]
102971737: histone H2A type 1-E-like [K11251]
102949057: histone H2B type 1 [K11252]
102949443: histone H2B type 1-M [K11252]
102949948: histone H2B type 1 [K11252]
102951437: histone H2B type 1 [K11252]
102951741: histone H2B type 1 [K11252]
102952001: histone H2B type 1 [K11252]
102952025: histone H2B type 1-M [K11252]
102952583: histone H2B type 1 [K11252]
102953157: histone H2B type 1 [K11252]
102956107: histone H2B type 2-F [K11252]
102956687: histone H2B type 2-E [K11252]
102956969: histone H2B type 2-E [K11252]
102957157: histone H2B type 1-J [K11252]
102957926: histone H2B type 1-K [K11252]
102960385: histone H2B type 1 [K11252]
102961247: histone H2B type 1-K-like [K11252]
102964634: histone H2B type 1-A-like [K11252]
102968465: histone H2B subacrosomal variant-like [K11252]
102968616: histone H2B type 1-A [K11252]
102968905: histone H2B type 1-A-like [K11252]
102969020: histone H2B type 3-B [K11252]
102969281: histone H2B 1\/2-like [K11252]
102970479: histone H2B type 1 [K11252]
102971061: histone H2B type 1-N-like [K11252]
102972032: histone H2B type 1-B [K11252]
102948674: histone H3.3-like [K11253]
H3F3B (102949432): H3 histone, family 3B [K11253]
102950523: histone H3-like [K11253]
102952117: histone H3.3-like [K11253]
102962390: histone H3.3-like [K11253]
102962681: histone H3-like [K11253]
102964873: histone H3.3-like [K11253]
102966405: histone H3.3-like [K11253]
102968129: histone H3.1-like [K11253]
102969017: histone H3.3-like [K11253]
102969621: histone H3.1 [K11253]
H3F3A (102970218): H3 histone, family 3A [K11253]
102956391: histone H4 [K11254]
102958217: histone H4 [K11254]
102960673: histone H4-like [K11254]
102960961: histone H4-like [K11254]
102962097: histone H4-like [K11254]
102962813: histone H4 [K11254]
102971152: histone H4 [K11254]
102971438: histone H4 [K11254]
HAT1 (102961897): histone acetyltransferase 1 [K11303; EC 2.3.1.48]
HDAC3 (102961741): histone deacetylase 3 [K11404; EC 3.5.1.98]
HDAC8 (102959505): histone deacetylase 8 [K11405; EC 3.5.1.98]
HDAC5 (102960966): histone deacetylase 5 [K11406; EC 3.5.1.98]
HDAC4 (102963015): histone deacetylase 4 [K11406; EC 3.5.1.98]
HDAC6 (102950287): histone deacetylase 6 [K11407; EC 3.5.1.98]
HDAC7 (102956025): histone deacetylase 7 [K11408; EC 3.5.1.98]
HDAC9 (102972297): histone deacetylase 9 [K11409; EC 3.5.1.98]
HDAC11 (102971547): histone deacetylase 11 [K11418; EC 3.5.1.98]
CAMP (102960275): cathelicidin antimicrobial peptide [K13916]
VDAC2 (102951163): voltage dependent anion channel 2 [K15040]
VDAC3 (102962706): voltage dependent anion channel 3 [K15041]
HDAC10 (102960000): histone deacetylase 10 [K18671; EC 3.5.1.98]
PRKCB (102952814): protein kinase C beta [K19662; EC 2.7.11.13]
PRKCG (102956490): protein kinase C gamma [K19663; EC 2.7.11.13]
AGER (102963427): advanced glycosylation end-product specific receptor [K19722]
GSDMD (102959421): gasdermin D [K20917]
102950901: cytochrome b-245 heavy chain [K21421; EC 1.-.-.-]
PADI4 (102960530): peptidyl arginine deiminase 4 [K24669; EC 3.5.3.15]
